Secondary metabolism > phenolics > coumarin biosynthesis
Glycine max, MapMan bin assignment (PLAZA 5.0)

Identifier: 9.2.3
Parent bin: Secondary metabolism > phenolics
Child terms with annotated genes: Secondary metabolism > phenolics > coumarin biosynthesis > coumarin synthase (COSY) (1)

Secondary metabolism > phenolics > coumarin biosynthesis > coumarin synthase (COSY) (1):
LOC100817021
